DNA replication in Thermococcus guaymasensis DSM 11113

Class: Genetic information processing. Proteins placed by automatic annotation (unreviewed entries).

Member: ribonucleoside-diphosphate reductase (EC 1.17.4.1). Genes: X802_06045 (A0A0X1KKI4)
  a 2'-deoxyribonucleoside 5'-diphosphate + [thioredoxin]-disulfide + H2O = a ribonucleoside 5'-diphosphate + [thioredoxin]-dithiol [RHEA:23252]
